A KEGG organism pathway
Organism: Methanolobus psychrophilus (Prokaryotes > Archaea > Methanobacteriota > Methanolobus)
Projected from a reference pathway through KEGG orthologs, so not all of it need apply to this organism.

[Interactions and regulation (reference wiring, genes placed by orthology)]
Mpsy_2100 [moaD] binds Mpsy_1018 [moeB].
Mpsy_2100 [moaD] activates Mpsy_2744 [MOCS2B].
Mpsy_0210 [iscS]/Mpsy_2007 [iscS] activates Mpsy_1018 [moeB].
Mpsy_0210 [iscS]/Mpsy_2007 [iscS] activates thiI.

[Genes]
Mpsy_0210: aminotransferase, class V [K04487; EC 2.8.1.7]
Mpsy_2007: aminotransferase [K04487; EC 2.8.1.7]
Mpsy_2744: molybdopterin-guanine dinucleotide biosynthesis protein B [K03635; EC 2.8.1.12]
Mpsy_0101: metallo cofactor biosynthesis protein [K03639; EC 4.1.99.22]
moaA (Mpsy_2335): molybdenum cofactor biosynthesis protein A [K03639; EC 4.1.99.22]
Mpsy_2100: molybdopterin converting factor small subunit [K03636]
Mpsy_1018: UBA/THIF-type NAD/FAD binding protein [K21029; EC 2.7.7.80]
Mpsy_1615: putative molybdenum cofactor biosynthesis protein C [K03637; EC 4.6.1.17]
Mpsy_2092: molybdenum cofactor biosynthesis protein B [K03638; EC 2.7.7.75]
thiI (Mpsy_2384): thiazole biosynthesis protein [K03151; EC 2.8.1.4]
Mpsy_1023: hypothetical protein [K03154]
Mpsy_2946: Rhodanese domain protein [K28982; EC 2.8.1.-]

Name of this pathway: Sulfur relay system - Methanolobus psychrophilus
KEGG pathway mpy04122
Class: Genetic Information Processing > Folding, sorting and degradation
